Organism: Tunturiibacter empetritectus. Proteins placed by automatic annotation (unreviewed entries).

Member: cytochrome-c oxidase (EC 7.1.1.9). Genes: HDF08_002773 (A0A852VHK7)
  4 Fe(II)-[cytochrome c] + O2 + 8 H(+)(in) = 4 Fe(III)-[cytochrome c] + 2 H2O + 4 H(+)(out) [RHEA:11436]

Pathway: oxidative phosphorylation (energy metabolism) in Tunturiibacter empetritectus.
